MapMan bin: Cell cycle organisation > mitosis and meiosis > meiotic recombination > meiotic crossover > class II interference-insensitive crossover pathway > Holliday junction resolvase (SEND1)
Species: Sorghum bicolor
Database: MapMan bin assignment (PLAZA 5.0)
Identifier: 13.3.5.5.2.4
Parent bin: Cell cycle organisation > mitosis and meiosis > meiotic recombination > meiotic crossover > class II interference-insensitive crossover pathway

Genes assigned to this bin (1):
- LOC8064314 (flap endonuclease GEN-like 2)
